Coenzyme F420 biosynthesis in Halopenitus malekzadehii

Class: Cofactor biosynthesis. Proteins placed by automatic annotation (unreviewed entries).

Member: coenzyme F420-0:L-glutamate ligase (EC 6.3.2.31); coenzyme F420-1:gamma-L-glutamate ligase (EC 6.3.2.34). Genes: cofE (SAMN05192561_103108, A0A1H6IM11)
  oxidized coenzyme F420-0 + GTP + L-glutamate = oxidized coenzyme F420-1 + GDP + phosphate + H(+) [RHEA:30555]
  oxidized coenzyme F420-1 + GTP + L-glutamate = oxidized coenzyme F420-2 + GDP + phosphate + H(+) [RHEA:30523]
Member: 2-phospho-L-lactate guanylyltransferase (EC 2.7.7.68). Genes: cofC (SAMN05192561_11327, A0A1H6JLC6)
  (2S)-2-phospholactate + GTP + H(+) = (2S)-lactyl-2-diphospho-5'-guanosine + diphosphate [RHEA:63424]
Member: 2-phospho-L-lactate transferase (EC 2.7.8.28). Genes: cofD (SAMN05192561_102330, A0A1H6IH25)
  (2S)-lactyl-2-diphospho-5'-guanosine + 7,8-didemethyl-8-hydroxy-5-deazariboflavin = oxidized coenzyme F420-0 + GMP + H(+) [RHEA:63444]
Other members. Genes: SAMN05192561_11818 (A0A1H6JXX3)
